AGORA2 Megasphaera paucivorans DSM 16981: Aminosugar metabolism
Organism: Megasphaera paucivorans DSM 16981
13 reactions and 16 genes.
Reactions are grouped by the subsystem they have in other AGORA2 strains.

- N-acetyl-D-glucosamine 6-phosphate(2-) + H2O → Acetate + D-Glucosamine 6-phosphate in the cytoplasm. N-Acetylglucosamine-6-Phosphate Deacetylase (EC 3.5.1.25), encoded by BLR11_RS01795.
- N,N-diacetylchitobiose + H2O ⇌ 2 N-acetyl-D-glucosamine in the cytoplasm. Hexosaminidase (EC 3.2.1.52), encoded by BLR11_RS01810.
- CDPglucose → CDP-4-dehydro-6-deoxy-D-glucose + H2O in the cytoplasm. CDPglucose 4,6-hydro-lyase (EC 4.2.1.45), encoded by BLR11_RS07930.
- D-Fructose 6-phosphate + L-glutamine → D-Glucosamine 6-phosphate + L-glutamate in the cytoplasm. Glutamine-Fructose-6-Phosphate Transaminase (EC 2.6.1.16), encoded by BLR11_RS03165.
- N-Acetyl-D-glucosamine 1-phosphate + H+ + UTP → Diphosphate + UDP-N-acetyl-alpha-D-glucosamine(2-) in the cytoplasm. UDP-N-Acetylglucosamine Diphosphorylase (EC 2.7.7.23), encoded by BLR11_RS02020 and BLR11_RS02020.
- UDP-N-acetyl-alpha-D-glucosamine(2-) ⇌ UDP-N-acetyl-D-mannosamine in the cytoplasm. UDP-N-acetylglucosamine 2-epimerase (EC 5.1.3.14), encoded by BLR11_RS04970.
- UDP-N-acetyl-D-mannosamine + Undecaprenyl diphospho N-acetyl-glucosamine ⇌ N-Acetyl-beta-D-mannosaminyl-1,4-N-acetyl-D- glucosaminyldiphosphoundecaprenol + H+ + UDP in the cytoplasm. beta-1,4-N-acetylmannosaminyltransferase (EC 2.4.1.187), encoded by BLR11_RS10610.
- H2O + UDP-N-acetyl-alpha-D-glucosamine(2-) ⇌ N-acetyl-D-mannosamine + H+ + UDP in the cytoplasm. UDP-N-acetyl-D-glucosamine 2-epimerase (Hydrolysis) (EC 3.2.1.183, 5.1.3.14, 5.1.3.7), encoded by BLR11_RS04970.
- N-acetyl-D-mannosamine + ATP → N-acetyl-D-mannosamine 6-phosphate(2-) + ADP + H+ in the cytoplasm. N-Acetyl-D-Mannosamine Kinase (EC 2.7.1.60), encoded by BLR11_RS08905.
- UDP-N-acetyl-alpha-D-glucosamine(2-) ⇌ UDP-N-acetyl-D-galactosamine(2-) in the cytoplasm. UDP-N-Acetylglucosamine 4-Epimerase (EC 5.1.3.7), encoded by BLR11_RS04610 or BLR11_RS06335 or BLR11_RS07910 or BLR11_RS07445.
- (R)-3-Hydroxytetradecanoyl-[acyl-carrier protein] + UDP-N-acetyl-alpha-D-glucosamine(2-) ⇌ acyl carrier protein + UDP-3-O-(3-hydroxytetradecanoyl)-N-acetylglucosamine in the cytoplasm. UDP-N-acetylglucosamine acyltransferase (EC 2.3.1.129), encoded by BLR11_RS04680.
- Phosphoenolpyruvate + UDP-N-acetyl-alpha-D-glucosamine(2-) ⇌ phosphate + UDP-N-acetyl-3-O-(1-carboxyvinyl)-D-glucosamine in the cytoplasm. UDP-N-acetylglucosamine 1-carboxyvinyltransferase (EC 2.5.1.7), encoded by BLR11_RS04350.
- UDP-D-galactose(2-) → UDP-D-galacto-1,4-furanose in the cytoplasm. UDPgalactopyranose mutase (EC 5.4.99.9), encoded by BLR11_RS07420 or BLR11_RS00050.

Genes: BLR11_RS01795, BLR11_RS01810, BLR11_RS08905, BLR11_RS07930, BLR11_RS03165, BLR11_RS10610, BLR11_RS04970, BLR11_RS04610, BLR11_RS06335, BLR11_RS07910, BLR11_RS07445, BLR11_RS04680, BLR11_RS04350, BLR11_RS02020, BLR11_RS07420, BLR11_RS00050